# RNA biosynthesis > transcriptional regulation > WRKY transcription factor activity

Organism: Daucus carota
Source: MapMan bin assignment (PLAZA 5.0)

RNA biosynthesis > transcriptional regulation > WRKY transcription factor activity > transcription factor (WRKY) (69):
DCAR_021820 DCAR_008638 DCAR_008173 DCAR_026069 DCAR_016302 DCAR_027713 DCAR_031047 DCAR_019422 DCAR_020153 DCAR_018294 DCAR_028893 DCAR_019421 DCAR_008352 DCAR_024663 DCAR_004233 DCAR_030029 DCAR_005574 DCAR_014957 DCAR_005753 DCAR_010654 DCAR_032121 DCAR_006949 DCAR_013280 DCAR_005640 DCAR_010862
DCAR_014683 DCAR_007815 DCAR_021163 DCAR_016536 DCAR_023855 DCAR_027985 DCAR_017993 DCAR_018041 DCAR_012521 DCAR_000635 DCAR_028753 DCAR_020141 DCAR_009610 DCAR_012337 DCAR_019758 DCAR_019267 DCAR_022855 DCAR_019232 DCAR_007177 DCAR_014229 DCAR_007343 DCAR_012904 DCAR_030459 DCAR_005034 DCAR_014497
DCAR_007136 DCAR_021802 DCAR_008655 DCAR_012791 DCAR_025562 DCAR_004610 DCAR_005379 DCAR_025398 DCAR_005872 DCAR_019969 DCAR_010624 DCAR_016808 DCAR_001382 DCAR_021299 DCAR_005143 DCAR_023971 DCAR_005083 DCAR_026990 DCAR_000809

RNA biosynthesis > transcriptional regulation > WRKY transcription factor activity > WRKY-regulatory transcriptional co-factor (VQ) (6):
- DCAR_004068
- DCAR_005628
- DCAR_008272
- DCAR_012887
- DCAR_019562
- DCAR_028062

Identifier: 15.5.22
Parent bin: RNA biosynthesis > transcriptional regulation
Child terms with annotated genes: RNA biosynthesis > transcriptional regulation > WRKY transcription factor activity > transcription factor (WRKY) (69); RNA biosynthesis > transcriptional regulation > WRKY transcription factor activity > WRKY-regulatory transcriptional co-factor (VQ) (6)
